Receptor: AMHR2
Organism: Equus caballus

Ligands in cell-cell communication lists:
- AMH: listed by ConnectomeDB2025; inferred from the human pair; PMID 34155118